2528037.3 (emmamglass/ProbioticsAndWomensHealth): Transport
Organism: Eikenella exigua
44 reactions.
The model file names no subsystems; reactions are grouped by the subsystem or pathway that their identifiers have in BiGG, VMH, KEGG or MetaCyc, so a group may be only a fragment of its pathway.

1. Nonpolar-Amino-Acid-Transporting Atpase, EC 3.6.3.22
   L-Proline [extracellular] + H2O [extracellular] + ATP [cytosol] => ADP [cytosol] + Phosphate [cytosol] + H+ [cytosol] + L-Proline [cytosol]

2. Na+/Proline-L Symporter
   Na+ [extracellular] + L-Proline [extracellular] <=> Na+ [cytosol] + L-Proline [cytosol]

3. Riboflavin permease
   Riboflavin [extracellular] <=> Riboflavin [cytosol]

4. Pantothenate transport via diffusion (extracellular to periplasm)
   PAN [extracellular] <=> PAN [cytosol]

5. deoxycytidine transport via diffusion (extracellular to periplasm)
   Deoxycytidine [extracellular] <=> Deoxycytidine [cytosol]

6. Thiamine transport via diffusion (extracellular to periplasm)
   Thiamin [extracellular] <=> Thiamin [cytosol]

7. TRANS-RXN0-205.cp
   Pyridoxol [extracellular] <=> Pyridoxol [cytosol]

8. tryptophan uptake
   L-Tryptophan [extracellular] <=> L-Tryptophan [cytosol]

9. Rxnbwi-115367.Ce
   Co2+ [extracellular] + H2O [extracellular] + ATP [cytosol] <=> ADP [cytosol] + Phosphate [cytosol] + H+ [cytosol] + Co2+ [cytosol]

10. Oxaloacetate Decarboxylase (na pump)
   H+ [extracellular] + Oxaloacetate [extracellular] + 2 Na+ [extracellular] <=> CO2 [cytosol] + Pyruvate [cytosol] + 2 Na+ [cytosol]

11. deoxyguanosine transport via diffusion (extracellular to periplasm)
   Deoxyguanosine [extracellular] <=> Deoxyguanosine [cytosol]

12. Light_rxn_1
   2 NADPH [cytosol] + O2 [cytosol] + 14 H+ [cytosol] => 2 H2O [extracellular] + 2 NADP [cytosol] + 12 H+ [extracellular]

13. Trans-Rxnbwi-115637.Ce.Maizeexp.Tyr_Tyr, EC 2.A.3.1.-
   L-Tyrosine [extracellular] + H+ [extracellular] <=> H+ [cytosol] + L-Tyrosine [cytosol]

14. Sulfite Reductase (methylmenaquinone)
   Sulfite [extracellular] + 3 methymenaquinol 7 [extracellular] <=> 3 methylmenaquinone 7 [cytosol] + 3 H2O [cytosol] + H2S [cytosol]

15. Tetrathionate Reductase
   Tetrathionate [extracellular] + methymenaquinol 7 [extracellular] <=> 2 H2S2O3 [cytosol] + methylmenaquinone 7 [cytosol]

16. Light_rxn_2
   3 Phosphate [extracellular] + 3 ADP [cytosol] + 14 H+ [extracellular] <=> 3 H2O [cytosol] + 3 ATP [cytosol] + 11 H+ [cytosol]

17. Cotransport of L-leucine and H+
   2 L-Leucine [extracellular] + 2 H+ [extracellular] <=> 2 H+ [cytosol] + 2 L-Leucine [cytosol]

18. sulfate transport exchange via proton symport
   H+ [extracellular] + Sulfite [extracellular] <=> H+ [cytosol] + Sulfite [cytosol]

19. Folate Transport (Plasma Membrane)
   Folate [extracellular] <=> Folate [cytosol]

20. Cotransport of L-phenylalanine and H+
   2 L-Phenylalanine [extracellular] + 2 H+ [extracellular] <=> 2 L-Phenylalanine [cytosol] + 2 H+ [cytosol]

21. Dicarboxylate/tricarboxylate carrier (oaa:akg)
   2-Oxoglutarate [extracellular] + Oxaloacetate [extracellular] <=> 2-Oxoglutarate [cytosol] + Oxaloacetate [cytosol]

22. Trans-Rxnbwi-115362.Ce.Maizeexp.Asn_Asn
   L-Asparagine [extracellular] <=> L-Asparagine [cytosol]

23. Trans-Rxnavi-26433.Ce.Brachyexp.2-Deoxyribose_2-Deoxyribose
   Thyminose [extracellular] <=> Thyminose [cytosol]

24. manganese transport in via proton symport, EC 2.A.55.-.-
   Mn2+ [extracellular] + H+ [extracellular] <=> Mn2+ [cytosol] + H+ [cytosol]

25. 3-Oxalomalate transport via proton symport
   3-Oxalomalate [extracellular] + 3 H+ [extracellular] <=> 3-Oxalomalate [cytosol] + 3 H+ [cytosol]

26. TRANS-RXN0-240.cp
   BIOT [extracellular] <=> BIOT [cytosol]

27. Nicotinamide Transport
   Nicotinamide [extracellular] <=> Nicotinamide [cytosol]

28. calcium (Ca+2) transport via diffusion (extracellular to periplasm)
   Ca2+ [extracellular] <=> Ca2+ [cytosol]

29. Chloride/Proton Antiport
   2 Cl- [extracellular] + H+ [extracellular] <=> H+ [cytosol] + 2 Cl- [cytosol]

30. Trans-Rxnbwi-115637.Ce.Maizeexp.Val_Val
   H+ [extracellular] + L-Valine [extracellular] <=> H+ [cytosol] + L-Valine [cytosol]

31. Cotransport of L-methionine and H+
   2 L-Methionine [extracellular] + 2 H+ [extracellular] <=> 2 L-Methionine [cytosol] + 2 H+ [cytosol]

32. Cotransport of L-histidine and H+
   2 H+ [extracellular] + 2 L-Histidine [extracellular] <=> 2 H+ [cytosol] + 2 L-Histidine [cytosol]

33. TRANS-RXN-227.cm
   Citrulline [extracellular] <=> Citrulline [cytosol]

34. magnesium transport in/out via permease (no H+), EC 1.A.35.-.-
   Mg [extracellular] <=> Mg [cytosol]

35. Cotransport of L-glycine and H+
   2 Glycine [extracellular] + 2 H+ [extracellular] <=> 2 Glycine [cytosol] + 2 H+ [cytosol]

36. L-Isoleucine Transport In Via Sodium Symport
   L-Isoleucine [extracellular] + Na+ [extracellular] <=> L-Isoleucine [cytosol] + Na+ [cytosol]

37. aspartate-glutamate peroxisomal shuttle
   L-Glutamate [extracellular] + L-Aspartate [extracellular] <=> L-Glutamate [cytosol] + L-Aspartate [cytosol]

38. sodium independent glutamine/arginine exchange
   L-Arginine [extracellular] + L-Glutamine [extracellular] <=> L-Arginine [cytosol] + L-Glutamine [cytosol]

39. L-Lysine Transport Out Via Proton Antiport Reversible
   L-Lysine [extracellular] + H+ [extracellular] <=> L-Lysine [cytosol] + H+ [cytosol]

40. Cotransport of L-alanine and H+
   2 L-Alanine [extracellular] + 2 H+ [extracellular] <=> 2 L-Alanine [cytosol] + 2 H+ [cytosol]

41. Cotransport of L-cysteine and H+
   2 H+ [extracellular] + 2 L-Cysteine [extracellular] <=> 2 H+ [cytosol] + 2 L-Cysteine [cytosol]

42. D-Glucose Transport Via Pep:Pyr Pts
   D-Glucose [extracellular] + Phosphoenolpyruvate [cytosol] => Pyruvate [cytosol] + D-glucose-6-phosphate [cytosol]

43. L-threonine transport via diffusion (extracellular to periplasm)
   L-Threonine [extracellular] <=> L-Threonine [cytosol]

44. Cotransport of L-serine and H+
   2 L-Serine [extracellular] + 2 H+ [extracellular] <=> 2 L-Serine [cytosol] + 2 H+ [cytosol]